Organism: Sorghum bicolor

Inferred computationally, by protein orthology, from the curated rice pathway; names of forms and residue numbers follow that pathway's proteins.

Steps in order, forming a cycle whose starting point here is arbitrary:

Reaction 1: oxaloacetate + acetyl-CoA + H2O => citrate + CoA-SH
Inputs: OA + Ac-CoA + H2O
Outputs: CIT + CoA-SH
Compartment: mitochondrial matrix
Enzyme or catalyst: LOC8071625, obsolete citrate (Si)-synthase activity (EC 2.3.3.1)
Where:
  OA = oxaloacetate(2-)
  Ac-CoA = acetyl-CoA(4-)
  CIT = citrate(3-)
  CoA-SH = coenzyme A(4-)
Follows, from another pathway: pyruvate + CoA-SH + NAD+ => acetyl-CoA + CO2 + NADH + H+
Next: step 2

Reaction 2: citrate <=> isocitrate
Inputs: CIT
Outputs: ISCIT
Compartment: mitochondrial matrix
Enzyme or catalyst: ACO, aconitate hydratase activity (EC 4.2.1.3)
Where:
  ISCIT = D-threo-isocitrate(3-)
  ACO = any of LOC8085012, LOC8057404
Next: step 3

Reaction 3: isocitrate + NAD+ => 2-oxoglutarate + CO2 + NADH + H+
Inputs: ISCIT + NAD+
Outputs: 2OG + CO2 + NADH + H+
Compartment: mitochondrial matrix
Enzyme or catalyst: IDH (NAD) complex, isocitrate dehydrogenase (NAD+) activity (EC 1.1.1.41)
Where:
  2OG = 2-oxoglutarate(2-)
  IDH (NAD) complex = complex of Isocitrate dehydrogenase (NAD) regulatory subunit, LOC8074533
  Isocitrate dehydrogenase (NAD) regulatory subunit = any of LOC8056475, LOC110436564
Next: step 4

Reaction 4: 2-oxoglutarate + coA-SH + NAD+ => succinyl-CoA + CO2 + NADH + H+
Inputs: 2OG + CoA-SH + NAD+
Outputs: SUCC-CoA + CO2 + NADH + H+
Compartment: mitochondrial matrix
Enzyme or catalyst: OGDH complex, obsolete oxoglutarate dehydrogenase (NAD+) activity (EC 1.2.1.105)
Where:
  SUCC-CoA = succinyl-CoA(5-)
  OGDH complex = complex of Ghost homologue of 2-oxoglutarate dehydrogenase E1 component, LOC110437027, LPDE3-1 (LOC_OS01G22520.1) (LOC8086307)
Next: step 5

Reaction 5: succinyl-CoA + ADP + orthophosphate => succinate + ATP + CoA-SH
Inputs: SUCC-CoA + ADP + Pi
Outputs: SUCCA + ATP + CoA-SH
Compartment: mitochondrial matrix
Enzyme or catalyst: SCS dimer, succinate-CoA ligase (ADP-forming) activity (EC 6.2.1.5)
Where:
  SUCCA = succinate(2-)
  SCS dimer = complex of LOC8066942, LOC8066155
Next: step 6

Reaction 6: succinate + ubiquinone => fumarate + ubiquinol
Inputs: SUCCA [mitochondrial matrix] + CoQ [mitochondrial inner membrane]
Outputs: FUMA [mitochondrial matrix] + QH2 [mitochondrial inner membrane]
Enzyme or catalyst: SDH complex [mitochondrial inner membrane], succinate dehydrogenase (quinone) activity (EC 1.3.5.1)
Where:
  CoQ = coenzyme Q10
  FUMA = fumarate(2-)
  QH2 = ubiquinol
  SDH complex = complex of LOC110432855, SDH2 subunits, Homologues of SDH3-1 (LOC_OS02G02940.1), LOC8062283
  SDH2 subunits = any of LOC110437047, LOC8065374
  Homologues of SDH3-1 (LOC_OS02G02940.1) = any of LOC110430932, LOC8080288
Next: step 7

Reaction 7: fumarate + H2O <=> malate
Inputs: FUMA + H2O
Outputs: MAL
Compartment: mitochondrial matrix
Enzyme or catalyst: LOC110431614, fumarate hydratase activity (EC 4.2.1.2)
Where:
  MAL = (S)-malate(2-)
Next: step 8, step 9

Reaction 8: malate + NAD+ <=> oxaloacetate + NADH + H+
Inputs: MAL + NAD+
Outputs: OA + NADH + H+
Compartment: mitochondrial matrix
Enzyme or catalyst: MDH, L-malate dehydrogenase (NAD+) activity (EC 1.1.1.37)
Where:
  MDH = any of LOC8054957, LOC8083786
Next: step 1

Reaction 9: MAL [mitochondrial matrix]->PYR [mitochondrial matrix]
Inputs: MAL + NAD+
Outputs: PYR + NADH + H+ + CO2
Compartment: mitochondrial matrix
Enzyme or catalyst: Malate dehydrogenase (decarboxylating), malate dehydrogenase (decarboxylating) (NAD+) activity (EC 1.1.1.39)
Where:
  PYR = pyruvate
  Malate dehydrogenase (decarboxylating) = any of LOC8067080, LOC8077468

Members (21): LOC110430932, LOC110431614, LOC110432855, LOC110436564, LOC110437027, LOC110437047, LOC8054957, LOC8056475, LOC8057404, LOC8062283, LOC8065374, LOC8066155, LOC8066942, LOC8067080, LOC8071625, LOC8074533, LOC8077468, LOC8080288, LOC8083786, LOC8085012, LOC8086307

Name of the pathway: TCA cycle (plant)
Plant Reactome R-SBI-1119533; GO: tricarboxylic acid cycle (GO:0006099)

Parent pathway: Generation of precursor metabolites and energy